S-adenosyl-L-methionine biosynthesis in Oryctes borbonicus

Class: Amino-acid biosynthesis. Proteins placed by automatic annotation (unreviewed entries).

Sub-pathway: S-adenosyl-L-methionine from L-methionine
Step 1 of 1: methionine adenosyltransferase (EC 2.5.1.6). Genes: AMK59_7553 (A0A0T6AV40)
  L-methionine + ATP + H2O = S-adenosyl-L-methionine + phosphate + diphosphate [RHEA:21080]
